Riboflavin biosynthesis in Bifidobacterium catulorum

Class: Cofactor biosynthesis. Proteins placed by automatic annotation (unreviewed entries).

Sub-pathway: 2-hydroxy-3-oxobutyl phosphate from D-ribulose 5-phosphate
Step 1 of 1: 3,4-dihydroxy-2-butanone-4-phosphate synthase (EC 4.1.99.12); GTP cyclohydrolase II (EC 3.5.4.25). Genes: ribBA (DF200_10485, A0A2U2MPW4)
  D-ribulose 5-phosphate = (2S)-2-hydroxy-3-oxobutyl phosphate + formate + H(+) [RHEA:18457]
  GTP + 4 H2O = 2,5-diamino-6-hydroxy-4-(5-phosphoribosylamino)-pyrimidine + formate + 2 phosphate + 3 H(+) [RHEA:23704]

Sub-pathway: 5-amino-6-(D-ribitylamino)uracil from GTP
Step 2 of 4: diaminohydroxyphosphoribosylaminopyrimidine deaminase (EC 3.5.4.26); 5-amino-6-(5-phosphoribosylamino)uracil reductase (EC 1.1.1.193). Genes: ribD (DF200_09965, A0A2U2MQ79)
  2,5-diamino-6-hydroxy-4-(5-phosphoribosylamino)-pyrimidine + H2O + H(+) = 5-amino-6-(5-phospho-D-ribosylamino)uracil + NH4(+) [RHEA:21868]
  5-amino-6-(5-phospho-D-ribitylamino)uracil + NADP(+) = 5-amino-6-(5-phospho-D-ribosylamino)uracil + NADPH + H(+) [RHEA:17845]

Sub-pathway: riboflavin from 2-hydroxy-3-oxobutyl phosphate and 5-amino-6-(D-ribitylamino)uracil
Step 1 of 2: 6,7-dimethyl-8-ribityllumazine synthase (EC 2.5.1.78). Genes: ribH (DF200_10490, A0A2U2MPW9)
  (2S)-2-hydroxy-3-oxobutyl phosphate + 5-amino-6-(D-ribitylamino)uracil = 6,7-dimethyl-8-(1-D-ribityl)lumazine + phosphate + 2 H2O + H(+) [RHEA:26152]
